One subsystem of EMBL GEMs Opitutus terrae PB90 1, a genome-scale metabolic model of Opitutus terrae PB90 1: 4 reactions and 10 genes.
The model file names no subsystems; reactions are grouped by the subsystem or pathway that their identifiers have in BiGG, VMH, KEGG or MetaCyc, so a group may be only a fragment of its pathway.

1. 2-oxoglutarate synthase (rev), EC 1.2.7.3
   2-Oxoglutarate + CoA + H+ + Oxidized ferredoxin → CO2 + Succinyl-CoA + Reduced ferredoxin  (cytosol)
   Genes: WP_012373567.1 and WP_012373569.1

2. Pyruvate carboxylase, EC 6.4.1.1
   ATP + Bicarbonate + Pyruvate → ADP + H+ + Oxaloacetate + Phosphate  (cytosol)
   Genes: WP_083767847.1 or (WP_012374496.1 and WP_012376124.1)

3. Pyruvate dehydrogenase (dihydrolipoamide dehydrogenase) reversible, EC 1.8.1.4
   NAD+ + Dihydrolipoamide → H+ + NADH + Lipoamide  (cytosol)
   Genes: WP_012373137.1 or WP_012375528.1 or WP_012375562.1 or WP_012376993.1

4. Oxoglutarate dehydrogenase (lipoamide), EC 1.2.4.2
   2-Oxoglutarate + H+ + Lipoamide ⇌ CO2 + S Succinyldihydrolipoamide  (cytosol)
   Genes: WP_012376991.1

Subsystem: TCA cycle